Alanine and Aspartate Metabolism in Lactobacillus similis DSM 23365 JCM 2765
Subsystem of EMBL GEMs Lactobacillus similis DSM 23365 JCM 2765, a genome-scale metabolic model of Lactobacillus similis DSM 23365 JCM 2765. It holds 7 reactions and 10 genes.
The model file names no subsystems; reactions are grouped by the subsystem or pathway that their identifiers have in BiGG, VMH, KEGG or MetaCyc, so a group may be only a fragment of its pathway.

1. L-alanine transaminase (ALATA_L), EC 2.6.1.2
   2-Oxoglutarate + L-Alanine <=> L-Glutamate + Pyruvate  (cytosol)
   Genes: WP_054736304.1 or WP_054737494.1

2. Aspartate transaminase (ASPTA), EC 2.6.1.1
   2-Oxoglutarate + L-Aspartate <=> L-Glutamate + Oxaloacetate  (cytosol)
   Genes: WP_054732939.1 or WP_054734829.1 or WP_054735857.1 or WP_054737494.1 or WP_082404928.1

3. Aspartate semialdehyde dehydrogenase  irreversible (ASADi), EC 1.2.1.11
   4-Phospho-L-aspartate + H+ + NADPH => L-Aspartate 4-semialdehyde + NADP+ + Phosphate  (cytosol)
   Genes: WP_054736306.1

4. L-asparaginase (ASNNpp), EC 3.5.1.38
   L-Asparagine + H2O => L-Aspartate + Ammonium  (periplasm)

5. L-asparaginase (ASNN), EC 3.5.1.38
   L-Asparagine + H2O => L-Aspartate + Ammonium  (cytosol)
   Genes: WP_054733632.1

6. Asparagine synthase (glutamine-hydrolysing) (ASNS1), EC 6.3.5.4
   L-Aspartate + ATP + L-Glutamine + H2O => AMP + L-Asparagine + L-Glutamate + H+ + Diphosphate  (cytosol)
   Genes: WP_054737056.1

7. L-aspartase (ASPT), EC 4.3.1.1
   L-Aspartate => Fumarate + Ammonium  (cytosol)
   Genes: WP_054732363.1

Genes: WP_054736304.1, WP_054737494.1, WP_054736306.1, WP_054733632.1, WP_054737056.1, WP_054732363.1, WP_054732939.1, WP_054734829.1, WP_054735857.1, WP_082404928.1